Pathway: Acarbose and validamycin biosynthesis - Streptomyces glaucescens
KEGG pathway sgu00525
Organism: Streptomyces glaucescens (Prokaryotes > Bacteria > Actinomycetota > Streptomyces)
Derived from the reference map by orthology, which does not show that the pathway is active here.
Class: Metabolism > Biosynthesis of other secondary metabolites

Reactions
* alpha-D-Sedoheptulopyranose 7-phosphate => 2-epi-5-epi-Valiolone. alpha-D-Sedoheptulopyranose 7-phosphate <=> 2-epi-5-epi-Valiolone + Orthophosphate (R10937, EC 4.2.3.152). Catalysed by 2-epi-5-epi-valiolone synthase: gacC (SGLAU_01035).
* 1-epi-Valienol 7-phosphate <=> 1,7-Diphospho-1-epi-valienol (R11245). Catalysed by 1-epi-valienol-7-phosphate kinase: gacU (SGLAU_01005).
* 1,7-Diphospho-1-epi-valienol => NDP-1-epi-valienol 7-phosphate. 1,7-Diphospho-1-epi-valienol + Nucleoside triphosphate <=> NDP-1-epi-valienol 7-phosphate + Diphosphate (R11246, EC 2.7.7.91). Catalysed by valienol-1-phosphate guanylyltransferase: gacR (SGLAU_01015).
* dTDP-4-amino-4,6-dideoxy-D-glucose + NDP-1-epi-valienol 7-phosphate => dTDP-acarviose-7-phosphate. NDP-1-epi-valienol 7-phosphate + dTDP-4-amino-4,6-dideoxy-D-glucose <=> dTDP-acarviose-7-phosphate (R11247, EC 2.4.-.-). Catalysed by glycosyltransferase AcbS: gacS (SGLAU_01010).
* 5-epi-Valiolone => Valienone. 5-epi-Valiolone <=> Valienone + H2O (R11233, EC 4.2.1.-). Catalysed by 5-epi-valiolone dehydratase: gacO (SGLAU_01050).
* Valienone => Valienone 7-phosphate. Valienone + ATP <=> Valienone 7-phosphate + ADP (R11234, EC 2.7.1.214). Catalysed by C7-cyclitol 7-kinase: gacM (SGLAU_01045).
* Validone 7-phosphate <=> Validamine 7-phosphate (R11238). Catalysed by validone 7-phosphate aminotransferase: SGLAU_00205.
* 1-epi-Valienol 1-phosphate => NDP-1-epi-valienol. 1-epi-Valienol 1-phosphate + Nucleoside triphosphate <=> NDP-1-epi-valienol + Diphosphate (R11237, EC 2.7.7.91). Catalysed by valienol-1-phosphate guanylyltransferase: gacR.
* Acarbose => Acarbose 7IV-phosphate. ATP + Acarbose <=> ADP + Acarbose 7IV-phosphate (R11184, EC 2.7.1.187). Catalysed by acarbose 7IV-phosphotransferase: gacK (SGLAU_01020).
* Valienol 1-phosphate => GDP-valienol. GTP + Valienol 1-phosphate <=> Diphosphate + GDP-valienol (R11402, EC 2.7.7.91). Catalysed by valienol-1-phosphate guanylyltransferase: gacR.
* D-Glucose 1-phosphate => dTDP-glucose. dTTP + D-Glucose 1-phosphate <=> Diphosphate + dTDP-glucose (R02328, EC 2.7.7.24). Catalysed by glucose-1-phosphate thymidylyltransferase: strD (SGLAU_01190), gacA (SGLAU_00980).
* dTDP-glucose => dTDP-4-oxo-6-deoxy-D-glucose. dTDP-glucose <=> dTDP-4-oxo-6-deoxy-D-glucose + H2O (R06513, EC 4.2.1.46). Catalysed by dTDP-glucose 4,6-dehydratase: strE (SGLAU_01195), SGLAU_04690, SGLAU_04755, gacB (SGLAU_00975).
* dTDP-4-oxo-6-deoxy-D-glucose => dTDP-4-amino-4,6-dideoxy-D-glucose. dTDP-4-amino-4,6-dideoxy-D-glucose + 2-Oxoglutarate <=> dTDP-4-oxo-6-deoxy-D-glucose + L-Glutamate (R02773, EC 2.6.1.33). Catalysed by dTDP-4-amino-4,6-dideoxy-D-glucose transaminase: gacV (SGLAU_00985).
